XMP biosynthesis via de novo pathway in Campylobacter pinnipediorum subsp. caledonicus

Class: Purine metabolism. Proteins placed by automatic annotation (unreviewed entries).

Sub-pathway: XMP from IMP
Step 1 of 1: IMP dehydrogenase (EC 1.1.1.205). Genes: guaB (CPIN18021_1711, A0A1S6U9T5)
  IMP + NAD(+) + H2O = XMP + NADH + H(+) [RHEA:11708]
